Organism: Mesoterricola silvestris W79, genome GCF_030295405.1 (Acidobacteriota); 11 of 12 orthologous groups of one pathway present.

- ArgA, N-acetylglutamate synthase (COG1246; EC 2.3.1.1): R2J76_RS16050 (WP_316412648.1, 166 aa)
- ArgB, N-acetylglutamate kinase (COG0548; EC 2.7.2.8): R2J76_RS16685 (WP_316412773.1, 291 aa)
- ArgC, N-acetyl-gamma-glutamylphosphate reductase (COG0002; EC 1.2.1.38): R2J76_RS16660 (WP_316412768.1, 333 aa)
- ArgD, Acetylornithine aminotransferase (COG0160; EC 2.6.1.11): R2J76_RS13715 (WP_316412195.1, 454 aa), R2J76_RS19655 (WP_316413362.1, 607 aa)
- ArgD, Acetylornithine aminotransferase (COG4992; EC 2.6.1.11;EC 2.6.1.17): R2J76_RS15315 (WP_316412507.1, 402 aa), R2J76_RS16695 (WP_316412775.1, 390 aa)
- ArgE, Acetylornithine deacetylase (COG0624; EC 3.5.1.16): R2J76_RS00895 (WP_316413897.1, 456 aa), R2J76_RS04185 (WP_316414540.1, 339 aa), R2J76_RS16680 (WP_316412772.1, 350 aa), R2J76_RS20930 (WP_316413607.1, 516 aa)
- CarA, Carbamoylphosphate synthase small subunit (COG0505; EC 6.3.5.5): R2J76_RS15395 (WP_316412523.1, 360 aa)
- CarB, Carbamoylphosphate synthase large subunit (COG0458; EC 6.3.5.5): R2J76_RS02060 (WP_316414111.1, 322 aa), R2J76_RS15400 (WP_316412524.1, 1072 aa)
- ArgF, Ornithine carbamoyltransferase (COG0078; EC 2.1.3.3): R2J76_RS05550 (WP_316414814.1, 328 aa), R2J76_RS16690 (WP_316412774.1, 330 aa), R2J76_RS20960 (WP_316413613.1, 398 aa)
- ArgG, Argininosuccinate synthase (COG0137; EC 6.3.4.5): R2J76_RS16670 (WP_316412770.1, 395 aa)
- ArgH, Argininosuccinate lyase (COG0165; EC 4.3.2.1): R2J76_RS16675 (WP_316412771.1, 444 aa)
Not found in this genome: ArgJ (COG1364)

Pathway or system: Arginine biosynthesis.
